One subsystem of EMBL GEMs Vulcanibacillus modesticaldus BR, a genome-scale metabolic model of Vulcanibacillus modesticaldus BR: 11 reactions and 14 genes.
The model file names no subsystems; reactions are grouped by the subsystem or pathway that their identifiers have in BiGG, VMH, KEGG or MetaCyc, so a group may be only a fragment of its pathway.

- Cys-Gly + H2O → L-Cysteine + Glycine in the cytosol. Alanyl aminopeptidase (cys-gly) (EC 3.4.13.18), encoded by WP_069656742.1 or WP_069657733.1.
- O-Acetyl-L-serine + Reduced thioredoxin + Thiosulfate ⇌ Acetate + L-Cysteine + H+ + Sulfite + Oxidized thioredoxin in the cytosol. Cysteine synthase  Thiosulfate (EC 2.5.1.47, 2.5.1.49, 4.2.99.8), encoded by WP_069657420.1.
- L-Cysteine + H2O → Hydrogen sulfide + Ammonium + Pyruvate in the cytosol. Cysteine Desulfhydrase (EC 4.4.1.8), encoded by WP_069655973.1 or WP_069656943.1.
- O-Acetyl-L-serine + Hydrogen sulfide → Acetate + L-Cysteine + H+ in the cytosol. Cysteine synthase (EC 2.5.1.65), encoded by WP_069657420.1.
- O-Acetyl-L-serine + Hydrogen sulfide → Acetate + L-Cysteine in the cytosol. Cysteine synthase (EC 2.5.1.47, 2.5.1.65), encoded by WP_069657420.1.
- ATP + GTP + H2O + Sulfate → Adenosine 5'-phosphosulfate + GDP + Phosphate + Diphosphate in the cytosol. Sulfate adenyltransferase (EC 2.7.7.4), encoded by WP_069657634.1.
- Adenosine 5'-phosphosulfate + ATP → ADP + H+ + 3'-Phosphoadenylyl sulfate in the cytosol. Adenylyl-sulfate kinase (EC 2.7.1.25), encoded by WP_069656283.1 or WP_069657207.1 or WP_084024194.1.
- 3'-Phosphoadenylyl sulfate + Reduced thioredoxin → 2 H+ + Adenosine 3',5'-bisphosphate + Sulfite + Oxidized thioredoxin in the cytosol. Phosphoadenylyl-sulfate reductase (thioredoxin) (EC 1.8.4.8), encoded by WP_069656701.1.
- H2O + Adenosine 3',5'-bisphosphate → AMP + Phosphate in the cytosol. 3',5'-bisphosphate nucleotidase (EC 3.1.3.7), encoded by WP_069656267.1.
- Acetyl-CoA + L-Serine ⇌ O-Acetyl-L-serine + CoA in the cytosol. Serine O-acetyltransferase (EC 2.3.1.30), encoded by WP_069655882.1 or WP_069657616.1.
- O-Acetyl-L-serine + Thiosulfate → Acetate + S-Sulfo-L-cysteine in the cytosol. O-acetyl-L-serine sulfhydrylase (EC 2.5.1.47), encoded by WP_069655715.1 or WP_069657420.1.

Genes: WP_069656283.1, WP_069657207.1, WP_084024194.1, WP_069657420.1, WP_069656742.1, WP_069657733.1, WP_069656267.1, WP_069655973.1, WP_069656943.1, WP_069656701.1, WP_069657634.1, WP_069655882.1, WP_069657616.1, WP_069655715.1

Subsystem: Cysteine Metabolism